DNA replication in Caloranaerobacter azorensis DSM 13643

Class: Genetic information processing. Proteins placed by automatic annotation (unreviewed entries).

Member: ribonucleoside-diphosphate reductase (EC 1.17.4.1). Genes: SAMN02745135_01751 (A0A1M5V551)
  a 2'-deoxyribonucleoside 5'-diphosphate + [thioredoxin]-disulfide + H2O = a ribonucleoside 5'-diphosphate + [thioredoxin]-dithiol [RHEA:23252]
